One subsystem of Gut microbiome atlas model msp_0156, a genome-scale metabolic model of unclassified Parabacteroides (metagenomic species pangenome msp_0156): 3 reactions.
The model file names no subsystems; reactions are grouped by the subsystem or pathway that their identifiers have in BiGG, VMH, KEGG or MetaCyc, so a group may be only a fragment of its pathway.

reaction | equation | compartment | EC | gene rule | PMID
L-Aspartate 1-carboxy-lyase | L-Aspartate + H+ → CO2 + beta-Alanine | cytosol | 4.1.1.11, 4.1.1.15 | - | -
(R)-Pantoate:beta-alanine ligase (AMP-forming) | ATP + beta-Alanine + Pantoate → PPi + AMP + PAN | cytosol | 6.3.2.1 | - | -
Propanoyl-CoA:(acceptor) 2,3-oxidoreductase | Acrylyl-CoA + FADH2 → FAD + Propionyl-CoA | cytosol | 1.3.99.3 | - | -

Subsystem: beta-Alanine metabolism